2-deoxy-D-ribose 1-phosphate degradation in Arthrobacter nitrophenolicus

Class: Carbohydrate degradation. Proteins placed by automatic annotation (unreviewed entries).

Sub-pathway: D-glyceraldehyde 3-phosphate and acetaldehyde from 2-deoxy-alpha-D-ribose 1-phosphate
Step 2 of 2: deoxyribose-phosphate aldolase (EC 4.1.2.4). Genes: deoC (G205_00455, L8TU10)
  2-deoxy-D-ribose 5-phosphate = D-glyceraldehyde 3-phosphate + acetaldehyde [RHEA:12821]
